Organism: Solanum tuberosum
Source: MapMan bin assignment (PLAZA 5.0)

Genes assigned to this bin (2):
- LOC102586665 (SEC12-like protein 1)
- LOC102596955 (SEC12-like protein 2)

MapMan bin: Nutrient uptake > phosphorus assimilation > phosphate uptake > phosphate transporter trafficking factor (PHF1)
Identifier: 25.3.2.3
Parent bin: Nutrient uptake > phosphorus assimilation > phosphate uptake
